glucose and glucose-1-phosphate degradation

Organism: Glycine max
Source: SoyCyc table of 20230103 (computationally predicted pathway/genome database)

Identifier: GLUCOSE1PMETAB-PWY
Pathway class: Sugar Degradation
Linked pathways: α-D-glucopyranose 1-phosphate -> glycogen degradation I -> D-galactose degradation I (Leloir pathway)
Evidence in the reference record: experimental

Summary (from the reference record of this pathway):
General Background

It is well known that Escherichia coli can use glucose as a sole source of carbon and energy. The D isomer of glucose is widely found in nature and the β-D-glucopyranose anomer is predominant in aqueous solution [Franks87]. Exogenous β-D-glucopyranose enters the cell through outer membrane porins and is then actively transported into the cell via the inner membrane phosphotransferase system (PTS) which transforms it into β-D-glucose 6-phosphate as it crosses the cell membrane. β-D-glucose 6-phosphate is also produced biosynthetically during gluconeogenesis. β-D-glucose 6-phosphate is one of the basic precursor metabolites for biosynthetic pathways. It is also a substrate for the central degradative pathways glycolysis and the pentose phosphate cycle.

Escherichia coli can also grow on exogenously supplied glucose-1-phosphate (minimal medium containing glucose 1-phosphate) as sole carbon source [PMID 1648777]. Endogenous α-D-glucopyranose 1-phosphate is an intermediate in the metabolism of glycogen and D-galactose. It is a building block for the sugar nucleotide UDP-α-D-glucose, which is used in some biosynthetic pathways. Reviewed by Mayer, C. and W. Boos in [ECOSAL] (see below).

About This Pathway

The dashed line connecting D-glucose with β-D-glucopyranose is meant to show that the pathway is possible, but incompletely defined. The anomeric form (α or β) of the D-glucose product of EC 3.1.3.10 is not specified by the EC and it was not found in the literature for the indicated phosphatases. However, if α-D-glucopyranose is produced, it may either spontaneously convert to β-D-glucopyranose, or Escherichia coli aldose-1-epimerase (mutarotase, EC 5.1.3.3) could convert it to β-D-glucopyranose [PMID 7966338] and in [PMID 4711601].

Substrates β-D-glucopyranose and α-D-glucopyranose 1-phosphate may be derived from exogenous sources, or endogenously produced, as indicated by the input pathway links. In general, the ability to utilize sugars and their modes of utilization are strain-dependent in Escherichia coli.

Exogenous β-D-glucopyranose uptake via the PTS curbs the utilization of other exogenous sugars, which is known as the glucose effect. This effect is lost if β-D-glucopyranose becomes limiting. Under these conditions β-D-glucopyranose can also enter the cell without phosphorylation, via outer membrane porins and the Mgl ABC transporter (not shown).

Endogenous β-D-glucopyranose can be produced by pathways for the degradation of glucose-containing disaccharides such as maltose (see pathway glycogen degradation I) α,α-trehalose, α-lactose and melibiose, as shown in the pathway links. In contrast to exogenous β-D-glucopyranose which is phosphorylated by the PTS, endogenous β-D-glucopyranose is phosphorylated by glucokinase before entering central metabolism, as shown in the pathway links (in [PMID 9023215]). More recently, a role for glucokinase and glucose in a complex regulatory mechanism for maltose utilization involving Glk, MalT, Mlc and PtsG has been proposed [PMID 19028900].

It is possible that high levels of β-D-glucopyranose could accumulate inside the cell under certain conditions. It has been shown that the maltose acetyltransferase product of gene maa efficiently acetylates both maltose and β-D-glucopyranose (not shown). Evidence suggests that acetylation could be a detoxification mechanism in which acetylated β-D-glucopyranose diffuses from the cell [PMID 7012137, 1856235].

There is evidence that β-D-glucopyranose can be oxidized to D-glucono-1,5-lactone (glucono-δ-lactone) by inner membrane glucose dehydrogenase. However, the fate of the D-glucono-1,5-lactone remains unclear. It has been reported that membrane vesicles from glucose-grown Escherichia coli oxidized glucose to gluconate in the presence of pyrroloquinoline quinone, a cofactor for glucose dehydrogenase [PMID 3926746]. A gluconolactonase (EC 3.1.1.17) has been partially characterized in Escherichia coli, but its D-gluconate product was not specifically identified [PMID 4625870] and no gene encoding this enzyme has been identified. D-gluconate can be degraded by a glucose utilization pathway that was described early [PMID 14882337], as shown in the pathway link. In addition, more recent work suggested possible excretion of D-gluconate although this compound was not specifically identified [PMID 20215780].

α-D-glucopyranose 1-phosphate is reversibly converted by phosphoglucomutase to α-D-glucose 6-phosphate. α-D-glucopyranose 1-phosphate is used in glycogen biosynthesis (see glycogen biosynthesis I (from ADP-D-Glucose)) and is produced during glycogen degradation (see glycogen degradation I). α-D-glucose 6-phosphate may spontaneously convert to β-D-glucose 6-phosphate in the physiological pH range [PMID 14275652]. In addition, a glucose-6-phosphate 1-epimerase had been identified in Escherichia coli ATCC 9637 that could catalyze this production of β-D-glucose 6-phosphate.

Several phosphatases may catalyze the production of D-glucose (anomeric form unspecified) from α-D-glucopyranose 1-phosphate. The product of gene agp is a periplasmic enzyme that scavenges glucose and allows Escherichia coli to grow with glucose-1-phosphate as sole carbon source [PMID 1648777] and in [PMID 12782623].

Reviewed in Mayer, C. and W. Boos (2005) "Hexose/Pentose and Hexitol/Pentitol Metabolism." EcoSal module 3.4.1 [ECOSAL].

Steps:
1. H2O + α-D-glucopyranose 1-phosphate => phosphate + D-glucopyranose (EC 3.1.3.10; GLUCOSE-1-PHOSPHAT-RXN; location: periplasm (sensu Gram-negative Bacteria), cytosol)
   enzyme: glucose-1-phosphatase, encoded by Glyma.14G144100, Glyma.13G115600, Glyma.09G077400, Glyma.11G040900, Glyma.11G040800, Glyma.01G202000, Glyma.17G192300, Glyma.17G255700, Glyma.17G044200
2. a ubiquinone [inner membrane (sensu Gram-negative Bacteria)] + D-glucopyranose [out] => a ubiquinol [inner membrane (sensu Gram-negative Bacteria)] + D-glucono-1,5-lactone [out] (EC 1.1.5.2; RXN0-6373; location: inner membrane (sensu Gram-negative Bacteria))
   enzyme: glucose dehydrogenase, encoded by Glyma.04G176400, Glyma.06G188900
3. D-glucono-1,5-lactone + H2O => H+ + D-gluconate (EC 3.1.1.17; GLUCONOLACT-RXN; spontaneous)
4. D-glucopyranose + ATP => D-glucopyranose 6-phosphate + ADP + H+ (EC 2.7.1.1, 2.7.1.2; GLUCOKIN-RXN)
   enzyme: glucokinase, encoded by Glyma.17G257800, Glyma.17G156200, Glyma.12G021700, Glyma.01G007300, Glyma.01G007200, Glyma.01G226900, Glyma.07G124500, Glyma.11G095600, Glyma.11G015800, Glyma.05G110500, Glyma.14G218800
   follows step 1
5. α-D-glucopyranose 1-phosphate <=> D-glucopyranose 6-phosphate (EC 5.4.2.2; PHOSPHOGLUCMUT-RXN)
   enzyme: phosphoglucomutase, encoded by Glyma.05G237000, Glyma.08G044100, Glyma.10G241000, Glyma.10G210700, Glyma.20G153600, Glyma.20G018000, Glyma.20G179900, Glyma.04G149750

Genes (30): Glyma.14G144100, Glyma.13G115600, Glyma.09G077400, Glyma.11G040900, Glyma.11G040800, Glyma.01G202000, Glyma.17G192300, Glyma.17G255700, Glyma.17G044200, Glyma.04G176400, Glyma.06G188900, Glyma.17G257800, Glyma.17G156200, Glyma.12G021700, Glyma.01G007300, Glyma.01G007200, Glyma.01G226900, Glyma.07G124500, Glyma.11G095600, Glyma.11G015800, Glyma.05G110500, Glyma.14G218800, Glyma.05G237000, Glyma.08G044100, Glyma.10G241000, Glyma.10G210700, Glyma.20G153600, Glyma.20G018000, Glyma.20G179900, Glyma.04G149750
